Pathway: Phenylalanine metabolism - Xanthomonas vesicatoria
KEGG pathway xve00360
Organism: Xanthomonas vesicatoria (Prokaryotes > Bacteria > other Gammaproteobacteria > Xanthomonas)
Projected from a reference pathway through KEGG orthologs, so not all of it need apply to this organism.
Class: Metabolism > Amino acid metabolism

## Reactions
  trans-Cinnamate => cis-3-(3-Carboxyethenyl)-3,5-cyclohexadiene-1,2-diol. trans-Cinnamate + Oxygen + NADH + H+ <=> cis-3-(3-Carboxyethenyl)-3,5-cyclohexadiene-1,2-diol + NAD+ (R06783, EC 1.14.12.19). Catalysed by 3-phenylpropionate/trans-cinnamate dioxygenase ferredoxin component: BJD12_05580.
  2-Hydroxy-2,4-pentadienoate => 4-Hydroxy-2-oxopentanoate. 2-Hydroxy-2,4-pentadienoate + H2O <=> 4-Hydroxy-2-oxopentanoate (R02601, EC 4.2.1.80). Catalysed by 2-keto-4-pentenoate hydratase: BJD12_13375.
  Phenylpropanoate => cis-3-(Carboxy-ethyl)-3,5-cyclo-hexadiene-1,2-diol. Phenylpropanoate + Oxygen + NADH + H+ <=> cis-3-(Carboxy-ethyl)-3,5-cyclo-hexadiene-1,2-diol + NAD+ (R06782, EC 1.14.12.19). Catalysed by 3-phenylpropionate/trans-cinnamate dioxygenase ferredoxin component: BJD12_05580.
  Phenylpyruvate <=> L-Phenylalanine. L-Phenylalanine + 2-Oxoglutarate <=> Phenylpyruvate + L-Glutamate (R00694, EC 2.6.1.57, 2.6.1.9). Catalysed by histidinol-phosphate aminotransferase: BJD12_00575, BJD12_08085, BJD12_21450; aromatic-amino-acid transaminase: BJD12_13110.
  D-Phenylalanine => Phenylpyruvate. D-Phenylalanine + H2O + Quinone <=> Phenylpyruvate + Ammonia + Hydroquinone (R01374, EC 1.4.5.1). Catalysed by D-amino-acid dehydrogenase: BJD12_04645, BJD12_09325.
  Phenylpyruvate => 2-Hydroxyphenylacetate. Phenylpyruvate + Oxygen <=> 2-Hydroxyphenylacetate + CO2 (R01372, EC 1.13.11.27). Catalysed by 4-hydroxyphenylpyruvate dioxygenase: BJD12_14910.
  2-Phenylacetamide => Phenylacetic acid. 2-Phenylacetamide + H2O <=> Phenylacetic acid + Ammonia (R02540, EC 3.5.1.4). Catalysed by amidase: BJD12_17960.
  L-Phenylalanine => 2-Phenylacetamide. L-Phenylalanine + Oxygen <=> 2-Phenylacetamide + CO2 (R00698, EC 1.11.1.21). Catalysed by catalase-peroxidase: BJD12_19815.
  Phenethylamine <=> Phenylacetaldehyde. Phenethylamine + Oxygen + H2O <=> Phenylacetaldehyde + Ammonia + Hydrogen peroxide (R02613, EC 1.4.3.4). Catalysed by monoamine oxidase: BJD12_08100.
  L-Phenylalanine => L-Tyrosine. Tetrahydrobiopterin + L-Phenylalanine + Oxygen <=> Dihydrobiopterin + L-Tyrosine + H2O (R01795, EC 1.14.16.1). Catalysed by phenylalanine-4-hydroxylase: BJD12_13435.
